(7Z,10Z,13Z)-hexadecatrienoate biosynthesis

Organism: Kalanchoe laxiflora
Source: KlaxifloraCyc enzyme list, placed on PMN pathways by enzyme name (computationally predicted pathway/genome database)

Steps:
1. a [glycerolipid]-palmitate + dioxygen + 2 reduced ferredoxin [iron-sulfur] cluster + 2 H+ => a [glycerolipid]-(7Z)-hexadecenoate + 2 H2O + 2 oxidized ferredoxin [iron-sulfur] cluster (EC 1.14.19.42; RXN-16048)
   enzyme: palmitoyl-lipid 7-desaturase, encoded by Kalax.1263s0008, Kalax.0265s0003, Kalax.0515s0004, Kalax.0515s0006, Kalax.0515s0007, Kalax.0515s0008, Kalax.0515s0009, Kalax.0515s0010, Kalax.0515s0005, Kalax.1169s0003, Kalax.1169s0002, Kalax.0795s0008, Kalax.0795s0011, Kalax.0795s0010
2. a [glycerolipid]-(7Z)-hexadecenoate + 2 reduced ferredoxin [iron-sulfur] cluster + dioxygen + 2 H+ => a [glycerolipid]-(7Z,10Z)-hexadecadienoate + 2 oxidized ferredoxin [iron-sulfur] cluster + 2 H2O (EC 1.14.19.23; RXN-16047)
   no enzyme is linked to this step in the database
3. a [glycerolipid]-(7Z,10Z)-hexadecadienoate + dioxygen + 2 reduced ferredoxin [iron-sulfur] cluster + 2 H+ => a [glycerolipid]-(7Z,10Z,13Z)-hexadecatrienoate + 2 H2O + 2 oxidized ferredoxin [iron-sulfur] cluster (EC 1.14.19.35; RXN-16049)
   no enzyme is linked to this step in the database

Genes (14): Kalax.1263s0008, Kalax.0265s0003, Kalax.0515s0004, Kalax.0515s0006, Kalax.0515s0007, Kalax.0515s0008, Kalax.0515s0009, Kalax.0515s0010, Kalax.0515s0005, Kalax.1169s0003, Kalax.1169s0002, Kalax.0795s0008, Kalax.0795s0011, Kalax.0795s0010

Identifier: PWY-7590
Pathway class: Polyunsaturated Fatty Acid Biosynthesis
Evidence in the reference record: computational

Summary (from the reference record of this pathway):
Plants that accumulate (7Z,10Z,13Z)-hexadeca-7,10,13-trienoate are termed 16:3 plants and include Brassica napus (rape), Spinacia oleracea (spinach), and Arabidopsis thaliana. In these plants, (7Z,10Z,13Z)-hexadeca-7,10,13-trienoate is the second-most-abundant fatty acid after α-linolenate, and can comprise up to 30% of the total fatty acid [PMID 3741384]. This polyunsaturated fatty acid is confined to the sn-2 position of monogalactosyldiacylglycerol (MGDG) and is a functional component of thylakoid membranes. (7Z,10Z,13Z)-Hexadecatrienoate is produced from palmitate which is incorporated into the lipid in a three-step desaturation pathway. The three desaturation reactions are catalyzed sequentially by ADS3, FAD6 [PMID 15377388], and FAD7 [PMID 8226956] or FAD8 [PMID 12232435].
